L-phenylalanine biosynthesis II

Organism: Coccomyxa subellipsoidea C-169
Source: CsubellipsoideaCyc 1.0 (computationally predicted pathway/genome database)

Identifier: PWY-3462
Pathway class: L-phenylalanine Biosynthesis
Part of: superpathway of L-phenylalanine and L-tyrosine biosynthesis
Linked pathways: chorismate -> chorismate biosynthesis I
Evidence: computational

Summary:
Supporting evidence for this pathway in Coccomyxa subellipsoidea C-169: This pathway is on the list of Common Viridiplantae Pathways, which includes pathways that are thought to be present in all or most Viridiplantae species including algae. 

Summary from MetaCyc:

The three aromatic amino acids, tryptophan, tyrosine, and phenylalanine, derived from the common precursor chorismate, are not only constituents of proteins but also precursors of many secondary metabolites found in plants. There are two possible routes to synthesize phenylalanine from the intermediate prephenate: via arogenate by the activity of prephenate aminotransferase or via phenylpyruvate by the activity of prephenate dehydratase. The phenylpyruvate route has been confirmed in many microorganisms including E.coli and yeast. However, compiling evidence suggests that many plants employ the arogenate route. There is so far no evidence for the phenylpyruvate route in plants. Prephenate dehydratase has never been detected in any plants. Yet, the two alternative routes have been reported co-exist in many microorganisms.

Arogenate is the branch-point and the immediate precursor for the synthesis of both tyrosine and phenylalanine. Arogenate dehydratase is the key enzyme channeling arogenate towards phenylalanine synthesis. Its activity is strongly feedback inhibited by phenylalanine.

Reaction steps:
1. chorismate => prephenate (EC 5.4.99.5; CHORISMATEMUT-RXN)
   enzyme: chorismate mutase, encoded by 23610; evidence: computational
2. prephenate + L-glutamate <=> L-arogenate + 2-oxoglutarate (EC 2.6.1.79; PREPHENATE-TRANSAMINE-RXN)
   enzyme: prephenate aminotransferase, encoded by 66020; evidence: computational
3. H+ + L-arogenate => CO2 + H2O + L-phenylalanine (EC 4.2.1.91; CARBOXYCYCLOHEXADIENYL-DEHYDRATASE-RXN)
   enzyme: arogenate dehydratase, encoded by 12515; evidence: computational

Genes (3): 23610, 66020, 12515
